Pyridoxal 5'-phosphate biosynthesis

Organism: Oryza australiensis
Source: Plant Reactome R-OAU-1119594; GO: pyridoxal 5'-phosphate biosynthetic process (GO:0042823)

Inferred computationally, by protein orthology, from the curated rice pathway; names of forms and residue numbers follow that pathway's proteins.

Parent pathway: Cofactor biosyntheses

Steps (the source gives no order):

Step 1. 1-deoxy-D-xylulose-5-phosphate synthase
D-glyceraldehyde-3-phosphate + PYR -> 1-deoxy-D-xylulose 5-phosphate + CO2
Location: cytosol
Catalysed by: 1-deoxy-D-xylulose-5-phosphate synthase, 1-deoxy-D-xylulose-5-phosphate synthase activity (EC 2.2.1.7)
Where:
  D-glyceraldehyde-3-phosphate = glyceraldehyde 3-phosphate
  PYR = pyruvate
  1-deoxy-D-xylulose-5-phosphate synthase = any of AuLcomp16707_c0_seq1, AuLcomp121304_c0_seq1
Leads on, in another pathway, to: 2-C-methyl-D-erythritol-4-phosphate+NADP+->1-deoxy-D-xylulose 5-phosphate+NADPH (in Methylerythritol phosphate pathway)

Step 2. pyridoxal 5'-phosphate synthase
PDXP + O2 -> H2O2 + PXLP
Location: cytosol
Catalysed by: pyridoxal 5'-phosphate synthase, pyridoxamine phosphate oxidase activity (EC 1.4.3.5)
Where:
  PDXP = pyridoxine 5'-phosphate
  PXLP = pyridoxal 5'-phosphate(2-)
  pyridoxal 5'-phosphate synthase = any of AuLcomp25987_c0_seq1, Homologues of pyridoxamine 5'-phosphate oxidase family protein (LOC_OS02G05500.1), Homologues of pyridoxamine 5'-phosphate oxidase family protein (LOC_OS10G23120.1)
  Homologues of pyridoxamine 5'-phosphate oxidase family protein (LOC_OS02G05500.1) = any of AuLcomp6466_c0_seq1, AuLcomp6465_c0_seq1
  Homologues of pyridoxamine 5'-phosphate oxidase family protein (LOC_OS10G23120.1) = any of AuLcomp9707_c0_seq1, AuLcomp9711_c0_seq2, AuLcomp9707_c0_seq2, AuLcomp9711_c0_seq1

Participating genes (9): AuLcomp121304_c0_seq1, AuLcomp16707_c0_seq1, AuLcomp25987_c0_seq1, AuLcomp6465_c0_seq1, AuLcomp6466_c0_seq1, AuLcomp9707_c0_seq1, AuLcomp9707_c0_seq2, AuLcomp9711_c0_seq1, AuLcomp9711_c0_seq2